Organism: Alloiococcus otitis ATCC 51267. Proteins placed by automatic annotation (unreviewed entries).

Sub-pathway: formate from pyruvate
Step 1 of 1: formate C-acetyltransferase (EC 2.3.1.54). Genes: HMPREF9698_00427 (K9EY01)
  formate + acetyl-CoA = pyruvate + CoA [RHEA:11844]

Pathway: pyruvate fermentation (fermentation) in Alloiococcus otitis ATCC 51267.
